One subsystem of AGORA2 Micrococcus luteus ERR2221282, a genome-scale metabolic model of Micrococcus luteus ERR2221282, version 2.01: 106 reactions and 103 genes.
Reactions are grouped by the subsystem they have in other AGORA2 strains.

1. Demand for ATP, Cytosolic
   ATP + H2O → ADP + H+ + phosphate  (cytoplasm)
   MetaNetX MNXR892

2. DNA replication
   → DNA replication  (cytoplasm)
   Genes: ERR2221282.contigs.RAST.CDS.2313 and ERR2221282.contigs.RAST.CDS.842 and ERR2221282.contigs.RAST.CDS.342 and ERR2221282.contigs.RAST.CDS.1852 and ERR2221282.contigs.RAST.CDS.1935 and ERR2221282.contigs.RAST.CDS.257 and unknown genes and ERR2221282.contigs.RAST.CDS.1481 and unknown gene and ERR2221282.contigs.RAST.CDS.838 and ERR2221282.contigs.RAST.CDS.1645 and ERR2221282.contigs.RAST.CDS.1928 and unknown genes and ERR2221282.contigs.RAST.CDS.841 and ERR2221282.contigs.RAST.CDS.818 and (ERR2221282.contigs.RAST.CDS.797 or ERR2221282.contigs.RAST.CDS.945) and ERR2221282.contigs.RAST.CDS.837 and (ERR2221282.contigs.RAST.CDS.420 or ERR2221282.contigs.RAST.CDS.914) and unknown gene and ERR2221282.contigs.RAST.CDS.1859 and unknown gene

3. Protein biosynthesis
   → Protein biosynthesis  (cytoplasm)
   Genes: ERR2221282.contigs.RAST.CDS.1880 and ERR2221282.contigs.RAST.CDS.1052 and ERR2221282.contigs.RAST.CDS.2057 and ERR2221282.contigs.RAST.CDS.2041 and ERR2221282.contigs.RAST.CDS.1183 and ERR2221282.contigs.RAST.CDS.930 and ERR2221282.contigs.RAST.CDS.1777 and ERR2221282.contigs.RAST.CDS.866 and ERR2221282.contigs.RAST.CDS.798 and ERR2221282.contigs.RAST.CDS.2034 and ERR2221282.contigs.RAST.CDS.1856 and ERR2221282.contigs.RAST.CDS.875 and unknown gene and ERR2221282.contigs.RAST.CDS.2040 and ERR2221282.contigs.RAST.CDS.510 and unknown gene and ERR2221282.contigs.RAST.CDS.2036 and (ERR2221282.contigs.RAST.CDS.23 or ERR2221282.contigs.RAST.CDS.336 or ERR2221282.contigs.RAST.CDS.2168) and ERR2221282.contigs.RAST.CDS.2026 and ERR2221282.contigs.RAST.CDS.2046 and ERR2221282.contigs.RAST.CDS.2033 and ERR2221282.contigs.RAST.CDS.1888 and ERR2221282.contigs.RAST.CDS.795 and ERR2221282.contigs.RAST.CDS.2056 and ERR2221282.contigs.RAST.CDS.1554 and ERR2221282.contigs.RAST.CDS.1556 and ERR2221282.contigs.RAST.CDS.2061 and ERR2221282.contigs.RAST.CDS.2025 and ERR2221282.contigs.RAST.CDS.915 and ERR2221282.contigs.RAST.CDS.2021 and ERR2221282.contigs.RAST.CDS.843 and ERR2221282.contigs.RAST.CDS.2172 and ERR2221282.contigs.RAST.CDS.1024 and ERR2221282.contigs.RAST.CDS.1555 and ERR2221282.contigs.RAST.CDS.2027 and ERR2221282.contigs.RAST.CDS.224 and ERR2221282.contigs.RAST.CDS.1192 and ERR2221282.contigs.RAST.CDS.475 and ERR2221282.contigs.RAST.CDS.2062 and ERR2221282.contigs.RAST.CDS.2037 and ERR2221282.contigs.RAST.CDS.2032 and ERR2221282.contigs.RAST.CDS.2043 and unknown gene and ERR2221282.contigs.RAST.CDS.2204 and ERR2221282.contigs.RAST.CDS.1434 and ERR2221282.contigs.RAST.CDS.994 and ERR2221282.contigs.RAST.CDS.1182 and ERR2221282.contigs.RAST.CDS.2045 and ERR2221282.contigs.RAST.CDS.1046 and ERR2221282.contigs.RAST.CDS.2047 and ERR2221282.contigs.RAST.CDS.2023 and ERR2221282.contigs.RAST.CDS.2020 and ERR2221282.contigs.RAST.CDS.2048 and ERR2221282.contigs.RAST.CDS.2039 and ERR2221282.contigs.RAST.CDS.2049 and ERR2221282.contigs.RAST.CDS.2044 and ERR2221282.contigs.RAST.CDS.2178 and ERR2221282.contigs.RAST.CDS.1166 and (ERR2221282.contigs.RAST.CDS.1850 or ERR2221282.contigs.RAST.CDS.1851) and ERR2221282.contigs.RAST.CDS.2038 and ERR2221282.contigs.RAST.CDS.796 and ERR2221282.contigs.RAST.CDS.335 and ERR2221282.contigs.RAST.CDS.874 and ERR2221282.contigs.RAST.CDS.1890 and ERR2221282.contigs.RAST.CDS.337 and ERR2221282.contigs.RAST.CDS.1882 and ERR2221282.contigs.RAST.CDS.1193 and ERR2221282.contigs.RAST.CDS.2050 and ERR2221282.contigs.RAST.CDS.2051 and ERR2221282.contigs.RAST.CDS.998 and ERR2221282.contigs.RAST.CDS.2035 and ERR2221282.contigs.RAST.CDS.1107 and unknown gene and ERR2221282.contigs.RAST.CDS.2042 and ERR2221282.contigs.RAST.CDS.807 and ERR2221282.contigs.RAST.CDS.2063 and unknown gene

4. RNA transcription
   → RNA transcription  (cytoplasm)
   Genes: ERR2221282.contigs.RAST.CDS.1023 and unknown gene and ERR2221282.contigs.RAST.CDS.2058 and ERR2221282.contigs.RAST.CDS.844 and ERR2221282.contigs.RAST.CDS.857 and ERR2221282.contigs.RAST.CDS.995 and ERR2221282.contigs.RAST.CDS.1220 and ERR2221282.contigs.RAST.CDS.2059 and unknown genes and ERR2221282.contigs.RAST.CDS.485 and ERR2221282.contigs.RAST.CDS.2024 and ERR2221282.contigs.RAST.CDS.1937

Boundary reactions, cytoplasm, leaves the system: 2-(Hydroxymethyl)phenol; 4-Hydroxy-benzyl alcohol; 5-deoxyribose; 5-Methylthio-D-ribose; Biotin; teichuronic acid (GlcA + GalNac, 45 repeating unit).

Boundary reactions, extracellular, both ways: meso-2,6-Diaminoheptanedioate; Acetoacetate; Adenine; Adenosine; L-alanine; L-alanyl-L-aspartate; L-alanyl-L-glutamine; L-alanyl-L-glutamate; L-alanylglycine; L-alanyl-L-histidine; L-alanyl-L-leucine; L-alanyl-L-threonine; D-Arabinose; L-asparagine; Biotin; Butyrate; calcium(2+); Cadmium; L-cysteinylglycine; Choline; Chloride; Carbon dioxide; Co2+; Cu2+; L-cysteine; Fe2+; Fe3+; Formate; D-Fructose; Fumarate; glycolaldehyde; D-glucose; L-glutamate; Glycine; Glycyl-L-asparagine; Glycyl-L-aspartate; glycine betaine; Glycerol; Gly-Cys; Glycyl-L-glutamine; Glycyl-L-glutamate; Glycylleucine; Glycyl-L-methionine; Glycylphenylalanine; Glycylproline; Glycyl-L-tyrosine; proton; Water; Hydrogen sulfide; Hg2+; Hypoxanthine; L-isoleucine; Inosine; potassium; L-lactate; L-leucine; L-lysine; Maltose; Maltohexaose; maltotriose; D-Mannose; D-Methionine; L-methionine; L-methionyl-L-alanine; L-methionine-R-sulfoxide; L-Methionine Sulfoxide; magnesium; Mn2+; Menaquinone 7; Sodium; Ammonium; nickel; O2; octadecanoate (n-C18:0); oxalate(2-); Lead; Protoheme; hydrogenphosphate; Propionate; Diphosphate; L-proline; Pyruvate; Salicin; L-serine; sulfate; Spermidine; Succinate; Sucrose; Thiamin; Trehalose; uracil; Urea; L-valine; Zinc.

Boundary reactions, cytoplasm, both ways: Produced biomass; Peptidoglycan polymer (n-1 subunits).

Genes: ERR2221282.contigs.RAST.CDS.2313, ERR2221282.contigs.RAST.CDS.842, ERR2221282.contigs.RAST.CDS.342, ERR2221282.contigs.RAST.CDS.1852, ERR2221282.contigs.RAST.CDS.1935, ERR2221282.contigs.RAST.CDS.257, ERR2221282.contigs.RAST.CDS.1481, ERR2221282.contigs.RAST.CDS.838, ERR2221282.contigs.RAST.CDS.1645, ERR2221282.contigs.RAST.CDS.1928, ERR2221282.contigs.RAST.CDS.841, ERR2221282.contigs.RAST.CDS.818, ERR2221282.contigs.RAST.CDS.797, ERR2221282.contigs.RAST.CDS.945, ERR2221282.contigs.RAST.CDS.837, ERR2221282.contigs.RAST.CDS.420, ERR2221282.contigs.RAST.CDS.914, ERR2221282.contigs.RAST.CDS.1859, ERR2221282.contigs.RAST.CDS.1880, ERR2221282.contigs.RAST.CDS.1052, ERR2221282.contigs.RAST.CDS.2057, ERR2221282.contigs.RAST.CDS.2041, ERR2221282.contigs.RAST.CDS.1183, ERR2221282.contigs.RAST.CDS.930, ERR2221282.contigs.RAST.CDS.1777, ERR2221282.contigs.RAST.CDS.866, ERR2221282.contigs.RAST.CDS.798, ERR2221282.contigs.RAST.CDS.2034, ERR2221282.contigs.RAST.CDS.1856, ERR2221282.contigs.RAST.CDS.875, ERR2221282.contigs.RAST.CDS.2040, ERR2221282.contigs.RAST.CDS.510, ERR2221282.contigs.RAST.CDS.2036, ERR2221282.contigs.RAST.CDS.23, ERR2221282.contigs.RAST.CDS.336, ERR2221282.contigs.RAST.CDS.2168, ERR2221282.contigs.RAST.CDS.2026, ERR2221282.contigs.RAST.CDS.2046, ERR2221282.contigs.RAST.CDS.2033, ERR2221282.contigs.RAST.CDS.1888, ERR2221282.contigs.RAST.CDS.795, ERR2221282.contigs.RAST.CDS.2056, ERR2221282.contigs.RAST.CDS.1554, ERR2221282.contigs.RAST.CDS.1556, ERR2221282.contigs.RAST.CDS.2061, ERR2221282.contigs.RAST.CDS.2025, ERR2221282.contigs.RAST.CDS.915, ERR2221282.contigs.RAST.CDS.2021, ERR2221282.contigs.RAST.CDS.843, ERR2221282.contigs.RAST.CDS.2172, ERR2221282.contigs.RAST.CDS.1024, ERR2221282.contigs.RAST.CDS.1555, ERR2221282.contigs.RAST.CDS.2027, ERR2221282.contigs.RAST.CDS.224, ERR2221282.contigs.RAST.CDS.1192, ERR2221282.contigs.RAST.CDS.475, ERR2221282.contigs.RAST.CDS.2062, ERR2221282.contigs.RAST.CDS.2037, ERR2221282.contigs.RAST.CDS.2032, ERR2221282.contigs.RAST.CDS.2043, ERR2221282.contigs.RAST.CDS.2204, ERR2221282.contigs.RAST.CDS.1434, ERR2221282.contigs.RAST.CDS.994, ERR2221282.contigs.RAST.CDS.1182, ERR2221282.contigs.RAST.CDS.2045, ERR2221282.contigs.RAST.CDS.1046, ERR2221282.contigs.RAST.CDS.2047, ERR2221282.contigs.RAST.CDS.2023, ERR2221282.contigs.RAST.CDS.2020, ERR2221282.contigs.RAST.CDS.2048, ERR2221282.contigs.RAST.CDS.2039, ERR2221282.contigs.RAST.CDS.2049, ERR2221282.contigs.RAST.CDS.2044, ERR2221282.contigs.RAST.CDS.2178, ERR2221282.contigs.RAST.CDS.1166, ERR2221282.contigs.RAST.CDS.1850, ERR2221282.contigs.RAST.CDS.1851, ERR2221282.contigs.RAST.CDS.2038, ERR2221282.contigs.RAST.CDS.796, ERR2221282.contigs.RAST.CDS.335, ERR2221282.contigs.RAST.CDS.874, ERR2221282.contigs.RAST.CDS.1890, ERR2221282.contigs.RAST.CDS.337, ERR2221282.contigs.RAST.CDS.1882, ERR2221282.contigs.RAST.CDS.1193, ERR2221282.contigs.RAST.CDS.2050, ERR2221282.contigs.RAST.CDS.2051, ERR2221282.contigs.RAST.CDS.998, ERR2221282.contigs.RAST.CDS.2035, ERR2221282.contigs.RAST.CDS.1107, ERR2221282.contigs.RAST.CDS.2042, ERR2221282.contigs.RAST.CDS.807, ERR2221282.contigs.RAST.CDS.2063, ERR2221282.contigs.RAST.CDS.1023, ERR2221282.contigs.RAST.CDS.2058, ERR2221282.contigs.RAST.CDS.844, ERR2221282.contigs.RAST.CDS.857, ERR2221282.contigs.RAST.CDS.995, ERR2221282.contigs.RAST.CDS.1220, ERR2221282.contigs.RAST.CDS.2059, ERR2221282.contigs.RAST.CDS.485, ERR2221282.contigs.RAST.CDS.2024, ERR2221282.contigs.RAST.CDS.1937

Subsystem: Exchange/demand reaction